# Carbon fixation in photosynthetic organisms - Solanum stenotomum
KEGG pathway sstn00710
Organism: Solanum stenotomum (Eukaryotes > Plants > Eudicots > Nightshade family)
The steps and any description are KEGG's general ones. This genome's genes are matched to them by orthology.
Class: Metabolism > Energy metabolism

Reductive pentose phosphate cycle (Calvin cycle) (module M00165, complete in this genome)
1) CO2 + D-Ribulose 1,5-bisphosphate => 3-Phospho-D-glycerate. D-Ribulose 1,5-bisphosphate + CO2 + H2O <=> 2 3-Phospho-D-glycerate (R00024, EC 4.1.1.39). Catalysed by ribulose-bisphosphate carboxylase large chain: rbcL (39717233); ribulose-bisphosphate carboxylase small chain: 125846863, 125848338, 125859406, 125877802.
2) 3-Phospho-D-glycerate => 3-Phospho-D-glyceroyl phosphate. ATP + 3-Phospho-D-glycerate <=> ADP + 3-Phospho-D-glyceroyl phosphate (R01512, EC 2.7.2.3). Catalysed by phosphoglycerate kinase: 125870177, 125877077, 125877078.
3) 3-Phospho-D-glyceroyl phosphate => D-Glyceraldehyde 3-phosphate. D-Glyceraldehyde 3-phosphate + Orthophosphate + NAD+ <=> 3-Phospho-D-glyceroyl phosphate + NADH + H+ (R01061, EC 1.2.1.12). Catalysed by glyceraldehyde 3-phosphate dehydrogenase (phosphorylating): 125857583, 125865365, 125867033, 125867713, 125872944. Alternatively: D-Glyceraldehyde 3-phosphate + Orthophosphate + NADP+ <=> 3-Phospho-D-glyceroyl phosphate + NADPH + H+ (R01063, EC 1.2.1.13). Catalysed by glyceraldehyde-3-phosphate dehydrogenase (NADP+) (phosphorylating): 125854512, 125856815, 125862523, 125862814.
4) D-Glyceraldehyde 3-phosphate <=> Glycerone phosphate (R01015, EC 5.3.1.1). Catalysed by triosephosphate isomerase (TIM): 125852208, 125854646, 125864354, 125875242.
5) D-Glyceraldehyde 3-phosphate + Glycerone phosphate => D-Fructose 1,6-bisphosphate. D-Fructose 1,6-bisphosphate <=> Glycerone phosphate + D-Glyceraldehyde 3-phosphate (R01068, EC 4.1.2.13). Catalysed by fructose-bisphosphate aldolase, class I: 125846886, 125848441, 125853703, 125865674, 125867499, 125870261, 125875508.
6) D-Fructose 1,6-bisphosphate => D-Fructose 6-phosphate. D-Fructose 1,6-bisphosphate + H2O <=> D-Fructose 6-phosphate + Orthophosphate (R00762, EC 3.1.3.11). Catalysed by fructose-1,6-bisphosphatase I: 125842756, 125853156, 125862474, 125864345, 125864346, 125871948.
7) D-Fructose 6-phosphate + D-Glyceraldehyde 3-phosphate <=> D-Erythrose 4-phosphate + D-Xylulose 5-phosphate (R01067, EC 2.2.1.1). Catalysed by transketolase: 125865231, 125869386.
8) D-Erythrose 4-phosphate + Glycerone phosphate => Sedoheptulose 1,7-bisphosphate. Sedoheptulose 1,7-bisphosphate <=> Glycerone phosphate + D-Erythrose 4-phosphate (R01829, EC 4.1.2.13). Catalysed by fructose-bisphosphate aldolase, class I: 125846886, 125848441, 125853703, 125865674, 125867499, 125870261, 125875508.
9) From the product of step 7: D-Erythrose 4-phosphate + D-Fructose 6-phosphate => Sedoheptulose 7-phosphate + D-Glyceraldehyde 3-phosphate. Sedoheptulose 7-phosphate + D-Glyceraldehyde 3-phosphate <=> D-Erythrose 4-phosphate + D-Fructose 6-phosphate (R08575, EC 2.2.1.2). Catalysed by transaldolase: 125844733, 125878447.
10) From the product of step 8: Sedoheptulose 1,7-bisphosphate => Sedoheptulose 7-phosphate. Sedoheptulose 1,7-bisphosphate + H2O <=> Sedoheptulose 7-phosphate + Orthophosphate (R01845, EC 3.1.3.37). Catalysed by sedoheptulose-bisphosphatase: 125866800.
11) Sedoheptulose 7-phosphate + D-Glyceraldehyde 3-phosphate <=> D-Ribose 5-phosphate + D-Xylulose 5-phosphate (R01641, EC 2.2.1.1). Catalysed by transketolase: 125865231, 125869386.
12) D-Ribose 5-phosphate <=> D-Ribulose 5-phosphate (R01056, EC 5.3.1.6). Catalysed by ribose 5-phosphate isomerase A: 125847942, 125857208, 125862194, 125869419.
13) From the product of step 11: D-Xylulose 5-phosphate => D-Ribulose 5-phosphate. D-Ribulose 5-phosphate <=> D-Xylulose 5-phosphate (R01529, EC 5.1.3.1). Catalysed by ribulose-phosphate 3-epimerase: 125858497, 125868184.
14) D-Ribulose 5-phosphate => D-Ribulose 1,5-bisphosphate. ATP + D-Ribulose 5-phosphate <=> ADP + D-Ribulose 1,5-bisphosphate (R01523, EC 2.7.1.19). Catalysed by phosphoribulokinase: 125842363.

C4-dicarboxylic acid cycle, NAD - malic enzyme type (module M00171, complete in this genome)
1) Phosphoenolpyruvate => Oxaloacetate. Orthophosphate + Oxaloacetate <=> H2O + Phosphoenolpyruvate + CO2 (R00345, EC 4.1.1.31). Catalysed by phosphoenolpyruvate carboxylase: 125856414, 125865689, 125866682, 125876884, 125877954.
2) Oxaloacetate <=> L-Aspartate. L-Aspartate + 2-Oxoglutarate <=> Oxaloacetate + L-Glutamate (R00355, EC 2.6.1.1). Catalysed by aspartate aminotransferase, cytoplasmic: 125842015, 125876421; aspartate aminotransferase, mitochondrial: 125865411, 125875724.
3) L-Aspartate <=> Oxaloacetate. Reaction R00355 (125842015, 125876421, 125865411, 125875724), as in step 2 of module M00171.
4) Oxaloacetate => (S)-Malate. (S)-Malate + NAD+ <=> Oxaloacetate + NADH + H+ (R00342, EC 1.1.1.37). Catalysed by malate dehydrogenase: 125845142, 125871537; malate dehydrogenase: 125852011, 125853573, 125857623, 125869035, 125870677, 125876908.
5) (S)-Malate => Pyruvate. (S)-Malate + NAD+ <=> Pyruvate + CO2 + NADH + H+ (R00214, EC 1.1.1.39). Catalysed by malate dehydrogenase (decarboxylating): 125842143, 125868755.
6) Pyruvate <=> L-Alanine. L-Alanine + 2-Oxoglutarate <=> Pyruvate + L-Glutamate (R00258, EC 2.6.1.2). Catalysed by alanine transaminase: 125857850, 125857852, 125874512; glutamate--glyoxylate aminotransferase: 125841717, 125867774.
7) L-Alanine <=> Pyruvate. Reaction R00258 (125857850, 125857852, 125874512, 125841717, 125867774), as in step 6 of module M00171.
8) Pyruvate => Phosphoenolpyruvate. ATP + Pyruvate + Orthophosphate <=> AMP + Phosphoenolpyruvate + Diphosphate (R00206, EC 2.7.9.1). Catalysed by pyruvate, orthophosphate dikinase: 125869541.

C4-dicarboxylic acid cycle, NADP - malic enzyme type (module M00172, complete in this genome)
1) Phosphoenolpyruvate => Oxaloacetate. Reaction R00345 (125856414, 125865689, 125866682, 125876884, 125877954), as in step 1 of module M00171.
2) Oxaloacetate => (S)-Malate. (S)-Malate + NADP+ <=> Oxaloacetate + NADPH + H+ (R00343, EC 1.1.1.82). Catalysed by malate dehydrogenase (NADP+): 125844002, 125857508.
3) (S)-Malate <=> Pyruvate + CO2. (S)-Malate + NADP+ <=> Pyruvate + CO2 + NADPH + H+ (R00216, EC 1.1.1.40). Catalysed by malate dehydrogenase (oxaloacetate-decarboxylating)(NADP+): 125842511, 125857688, 125861698, 125862221, 125867069.
4) Pyruvate => Phosphoenolpyruvate. Reaction R00206 (125869541), as in step 8 of module M00171.

Further reactions
* Oxaloacetate => Phosphoenolpyruvate. ATP + Oxaloacetate <=> ADP + Phosphoenolpyruvate + CO2 (R00341, EC 4.1.1.49). Catalysed by phosphoenolpyruvate carboxykinase (ATP): 125857027, 125862854.

Compounds on the reference map, across all species
H2O; CO2; Pyruvate; Oxaloacetate; L-Alanine; L-Aspartate; Phosphoenolpyruvate; D-Fructose 6-phosphate; Glycerone phosphate; D-Ribose 5-phosphate; D-Glyceraldehyde 3-phosphate; (S)-Malate; 3-Phospho-D-glycerate; D-Ribulose 5-phosphate; D-Xylulose 5-phosphate; 3-Phospho-D-glyceroyl phosphate; D-Erythrose 4-phosphate; D-Fructose 1,6-bisphosphate; Sedoheptulose 1,7-bisphosphate; D-Ribulose 1,5-bisphosphate; Sedoheptulose 7-phosphate

Modules complete in this genome
* C4-dicarboxylic acid cycle, phosphoenolpyruvate carboxykinase type (M00170)
* C4-dicarboxylic acid cycle, NAD - malic enzyme type (M00171)
* C4-dicarboxylic acid cycle, NADP - malic enzyme type (M00172)
* CAM (Crassulacean acid metabolism), dark (M00168)
* Reductive pentose phosphate cycle (Calvin cycle) (M00165)
* CAM (Crassulacean acid metabolism), light (M00169)

Related pathways
* Glycolysis / Gluconeogenesis; Phenylalanine, tyrosine and tryptophan biosynthesis; Glyoxylate and dicarboxylate metabolism
